One subsystem of Path2Models BMID000000141859, a genome-scale metabolic model of Malassezia globosa (strain ATCC MYA-4612 / CBS 7966): 3 reactions and 2 genes.
The model assigns no subsystems; reactions are grouped by the KEGG pathway of their KEGG reaction, so a group may be only a fragment of its pathway. Arrows are two-way because the pipeline did not curate directions.

1. 2,5-dioxopentanoate:NADP+ 5-oxidoreductase, EC 1.2.1.-, 1.2.1.26, 1.2.1.3
   H2O + NADP(+) + 2,5-dioxopentanoate <-> 2 H(+) + 2-oxoglutarate + NADPH  (intracellular)
   Genes: MGL_1733

2. UDP-glucose:NAD+ 6-oxidoreductase, EC 1.1.1.22
   H2O + UDP-D-glucose(2-) + 2 NAD(+) <-> 3 H(+) + 2 NADH(2-) + UDP-alpha-D-glucuronate(3-)  (intracellular)
   Genes: MGL_2955

3. D-Glucuronolactone:NAD+ oxidoreductase, EC 1.2.1.3
   3 H(+) + NADH(2-) + D-glucarate <-> D-glucurono-6,3-lactone + 2 H2O + NAD(+)  (intracellular)
   Genes: MGL_1733

Subsystem: Ascorbate and aldarate metabolism